Lipoic acid metabolism - Enterococcus thailandicus
KEGG pathway eth00785
Organism: Enterococcus thailandicus (Prokaryotes > Bacteria > Bacilli > Enterococcus)
Projected from a reference pathway through KEGG orthologs, so not all of it need apply to this organism.
Class: Metabolism > Metabolism of cofactors and vitamins

[Pyruvate oxidation, pyruvate => acetyl-CoA (module M00307, complete in this genome)]
Step 1: Pyruvate + Thiamin diphosphate => 2-(alpha-Hydroxyethyl)thiamine diphosphate. Pyruvate + Thiamin diphosphate <=> 2-(alpha-Hydroxyethyl)thiamine diphosphate + CO2 (R00014, EC 1.2.4.1). Catalysed by pyruvate dehydrogenase E1 component subunit alpha: pdhA (CK496_07825); pyruvate dehydrogenase E1 component subunit beta: CK496_07820.
Step 2: 2-(alpha-Hydroxyethyl)thiamine diphosphate + Enzyme N6-(lipoyl)lysine <=> [Dihydrolipoyllysine-residue acetyltransferase] S-acetyldihydrolipoyllysine + Thiamin diphosphate (R03270, EC 1.2.4.1). Catalysed by pyruvate dehydrogenase E1 component subunit alpha: pdhA; pyruvate dehydrogenase E1 component subunit beta: CK496_07820.
Step 3: [Dihydrolipoyllysine-residue acetyltransferase] S-acetyldihydrolipoyllysine => Acetyl-CoA + Enzyme N6-(dihydrolipoyl)lysine. Acetyl-CoA + Enzyme N6-(dihydrolipoyl)lysine <=> CoA + [Dihydrolipoyllysine-residue acetyltransferase] S-acetyldihydrolipoyllysine (R02569, EC 2.3.1.12). Catalysed by pyruvate dehydrogenase E2 component (dihydrolipoyllysine-residue acetyltransferase): CK496_07815.
- Alternative to steps 1-3: Pyruvate => Acetyl-CoA. Pyruvate + CoA + NAD+ <=> Acetyl-CoA + CO2 + NADH + H+ (R00209, EC 1.2.1.104). Catalysed by pyruvate dehydrogenase E1 component subunit alpha: pdhA; pyruvate dehydrogenase E1 component subunit beta: CK496_07820; dihydrolipoyl dehydrogenase: lpdA (CK496_07810); pyruvate dehydrogenase E2 component (dihydrolipoyllysine-residue acetyltransferase): CK496_07815. Alternatively: 2 Reduced ferredoxin + Acetyl-CoA + CO2 + 2 H+ <=> 2 Oxidized ferredoxin + Pyruvate + CoA (R01196, EC 1.2.7.1). Catalysed by pyruvate-ferredoxin/flavodoxin oxidoreductase: nifJ (CK496_05100). Alternatively: Pyruvate + CoA + Oxidized flavodoxin <=> Acetyl-CoA + CO2 + Reduced flavodoxin (R10866, EC 1.2.8.1). Catalysed by pyruvate-ferredoxin/flavodoxin oxidoreductase: nifJ.
Step 4: Enzyme N6-(dihydrolipoyl)lysine <=> Enzyme N6-(lipoyl)lysine. Enzyme N6-(dihydrolipoyl)lysine + NAD+ <=> Enzyme N6-(lipoyl)lysine + NADH + H+ (R07618, EC 1.8.1.4). Catalysed by dihydrolipoyl dehydrogenase: lpdA.

[Further reactions]
- Dihydrolipoylprotein => Enzyme N6-(dihydrolipoyl)lysine. Dihydrolipoylprotein + Lipoyl-carrier protein E2 <=> Glycine cleavage system H + Enzyme N6-(dihydrolipoyl)lysine (R12432, EC 2.3.1.204). Catalysed by lipoyl-[GcvH]:protein N-lipoyltransferase: CK496_02850.
- Dihydrolipoylprotein <=> Lipoylprotein. Dihydrolipoylprotein + NAD+ <=> Lipoylprotein + NADH + H+ (R03815, EC 1.8.1.4). Catalysed by dihydrolipoyl dehydrogenase: lpdA.
- (R)-Lipoate => Lipoyl-AMP. ATP + (R)-Lipoate <=> Diphosphate + Lipoyl-AMP (R07770, EC 6.3.1.20). Catalysed by lipoate---protein ligase: CK496_08905.
- Octanoic acid => [Lipoyl-carrier protein E2]-N6-octanoyl-L-lysine. ATP + Octanoic acid + Lipoyl-carrier protein E2 <=> [Lipoyl-carrier protein E2]-N6-octanoyl-L-lysine + AMP + Diphosphate (R12429, EC 6.3.1.20). Catalysed by lipoate---protein ligase: CK496_08905.
- (R)-Lipoate => Lipoylprotein. ATP + (R)-Lipoate + Glycine cleavage system H <=> Lipoylprotein + AMP + Diphosphate (R12433, EC 6.3.1.20). Catalysed by lipoate---protein ligase: CK496_08905.
- Dihydrolipoate => Dihydrolipoyl-AMP. ATP + Dihydrolipoate <=> Dihydrolipoyl-AMP + Diphosphate (R12434). Catalysed by lipoate---protein ligase: CK496_08905.
- (R)-Lipoate => Enzyme N6-(lipoyl)lysine. ATP + (R)-Lipoate + Lipoyl-carrier protein E2 <=> Enzyme N6-(lipoyl)lysine + AMP + Diphosphate (R12449, EC 6.3.1.20). Catalysed by lipoate---protein ligase: CK496_08905.

[Other genes on the map]
- CK496_10400: glycine cleavage system protein H [K02437]

[Modules complete in this genome]
- Pyruvate oxidation, pyruvate => acetyl-CoA (M00307)
